# RNA biosynthesis > RNA polymerase II-dependent transcription > upstream transcription pausing > regulatory protein (BDR)

Organism: Oropetium thomaeum
Source: MapMan bin assignment (PLAZA 5.0)

Genes assigned to this bin (2):
- Ot_Chr1_g18870
- Ot_Chr2_g17538

Identifier: 15.3.7.1
Parent bin: RNA biosynthesis > RNA polymerase II-dependent transcription > upstream transcription pausing
